Organism: Prauserella sediminis. Proteins placed by automatic annotation (unreviewed entries).

Sub-pathway: menaquinol from 1,4-dihydroxy-2-naphthoate
Step 1 of 2: 1,4-dihydroxy-2-naphthoate polyprenyltransferase (EC 2.5.1.74). Genes: menA (FB384_001174, A0A839XG65)
  an all-trans-polyprenyl diphosphate + 1,4-dihydroxy-2-naphthoate + H(+) = a 2-demethylmenaquinol + CO2 + diphosphate [RHEA:26478]
Step 2 of 2: demethylmenaquinone methyltransferase (EC 2.1.1.163). Genes: menG (FB384_001159, A0A839XQR0)
  a 2-demethylmenaquinol + S-adenosyl-L-methionine = a menaquinol + S-adenosyl-L-homocysteine + H(+) [RHEA:42640]

Not placed at a step:
Member: o-succinylbenzoate synthase (EC 4.2.1.113). Genes: menC (FB384_002339, A0A839XUC4)
  (1R,6R)-6-hydroxy-2-succinyl-cyclohexa-2,4-diene-1-carboxylate = 2-succinylbenzoate + H2O [RHEA:10196]
Member: 2-succinyl-5-enolpyruvyl-6-hydroxy-3-cyclohexene-1-carboxylic-acid synthase (EC 2.2.1.9). Genes: menD (FB384_001171, A0A839XID5)
  isochorismate + 2-oxoglutarate + H(+) = 5-enolpyruvoyl-6-hydroxy-2-succinyl-cyclohex-3-ene-1-carboxylate + CO2 [RHEA:25593]
Member: 1,4-dihydroxy-2-naphthoyl-CoA synthase (EC 4.1.3.36). Genes: menB (FB384_001172, A0A839XN72)
  2-succinylbenzoyl-CoA + H(+) = 1,4-dihydroxy-2-naphthoyl-CoA + H2O [RHEA:26562]

Pathway: menaquinone biosynthesis (quinol/quinone metabolism) in Prauserella sediminis.
